One subsystem of EMBL GEMs Mesotoga prima MesG1 Ag 4 2, a genome-scale metabolic model of Mesotoga prima MesG1 Ag 4 2: 6 reactions and 5 genes.
The model file names no subsystems; reactions are grouped by the subsystem or pathway that their identifiers have in BiGG, VMH, KEGG or MetaCyc, so a group may be only a fragment of its pathway.

reaction | equation | compartment | EC | gene rule | PMID
Nicotinate-mononucleotide adenylyltransferase | ATP + Deamino-NAD+ + L-Glutamine + H2O => AMP + L-Glutamate + H+ + NAD+ + Diphosphate | cytosol | 6.3.5.1 | WP_014729983.1 | -
Nicotinamide ribonucleotide phosphohydrolase | H2O + NMN => Phosphate + N Ribosylnicotinamide C11H15N2O5 | cytosol | 3.1.3.5 | WP_006486758.1 or WP_006487144.1 | -
Purine nucleoside phosphorylase | Phosphate + N Ribosylnicotinamide C11H15N2O5 <=> H+ + Nicotinamide + Alpha-D-Ribose 1-phosphate | cytosol | 2.4.2.1 | WP_006491768.1 or WP_014730108.1 | -
Nucleotide phosphatase | H+ + Nicotinate + Alpha-D-Ribose 1-phosphate => Phosphate + Nicotinate D-ribonucleoside | cytosol | 2.4.2.1 | WP_006491768.1 or WP_014730108.1 | -
Nicotinate D-ribonucleotide synthase (ATP) | ATP + Nicotinate D-ribonucleoside => ADP + H+ + Nicotinate D-ribonucleotide | cytosol | 2.7.1.173 | - | -
5'-nucleotidase | H2O + Nicotinate D-ribonucleotide => Phosphate + Nicotinate D-ribonucleoside | cytosol | 3.1.3.5 | WP_006486758.1 or WP_006487144.1 | -

Subsystem: NAD Metabolism